A KEGG organism pathway
Organism: Xenorhabdus taiwanensis (Prokaryotes > Bacteria > Enterobacteria > Xenorhabdus)
Projected from a reference pathway through KEGG orthologs, so not all of it need apply to this organism.
Only part of this genome's gene assignments is listed here.

## Reaction sequence 1
(1) L-Glutamate => gamma-L-Glutamyl-L-cysteine. ATP + L-Glutamate + L-Cysteine <=> ADP + Orthophosphate + gamma-L-Glutamyl-L-cysteine (R00894, EC 6.3.2.2). Catalysed by glutamate---cysteine ligase: gshA (TCT1_10590).
(2) gamma-L-Glutamyl-L-cysteine => Glutathione. ATP + gamma-L-Glutamyl-L-cysteine + Glycine <=> ADP + Orthophosphate + Glutathione (R00497, EC 6.3.2.3). Catalysed by glutathione synthase: gshB (TCT1_10140).

## Further reactions
  NADPH + Glutathione disulfide => NADP+ + Glutathione. 2 Glutathione + NADP+ <=> Glutathione disulfide + NADPH + H+ (R00115, EC 1.8.1.7). Catalysed by glutathione reductase (NADPH): gorA (TCT1_02180).
  Glutathione => Cys-Gly + L-Glutamate. Glutathione + H2O <=> Cys-Gly + L-Glutamate (R00494, EC 3.4.19.13). Catalysed by gamma-glutamyltranspeptidase / glutathione hydrolase: ggt (TCT1_06480).
  Cys-Gly => Glycine + L-Cysteine. Cys-Gly + H2O <=> L-Cysteine + Glycine (R00899, EC 3.4.11.1, 3.4.11.2, 3.4.11.23, 3.4.13.-). Catalysed by leucyl aminopeptidase: pepA (TCT1_32530); aminopeptidase N: pepN (TCT1_13140); dipeptidase D: pepD (TCT1_10460); PepB aminopeptidase: pepB (TCT1_23170).
  Glutathione + L-Amino acid => (5-L-Glutamyl)-L-amino acid + Cys-Gly. Glutathione + L-Amino acid <=> Cys-Gly + (5-L-Glutamyl)-L-amino acid (R01262, EC 2.3.2.2). Catalysed by gamma-glutamyltranspeptidase / glutathione hydrolase: ggt.
  R-S-Glutathione => R-S-Cysteinylglycine + L-Glutamate. R-S-Glutathione + H2O <=> R-S-Cysteinylglycine + L-Glutamate (R03916, EC 2.3.2.2). Catalysed by gamma-glutamyltranspeptidase / glutathione hydrolase: ggt.
  R-S-Cysteinylglycine => S-Substituted L-cysteine + Glycine. R-S-Cysteinylglycine + H2O <=> S-Substituted L-cysteine + Glycine (R04951, EC 3.4.11.1, 3.4.11.2, 3.4.11.23, 3.4.13.-). Catalysed by leucyl aminopeptidase: pepA; aminopeptidase N: pepN; dipeptidase D: pepD; PepB aminopeptidase: pepB.
  NADP+ => NADPH. Isocitrate + NADP+ <=> 2-Oxoglutarate + CO2 + NADPH + H+ (R00267, EC 1.1.1.42). Catalysed by isocitrate dehydrogenase: icd (TCT1_21540).
  NADP+ => NADPH. 6-Phospho-D-gluconate + NADP+ <=> D-Ribulose 5-phosphate + CO2 + NADPH + H+ (R01528, EC 1.1.1.44). Catalysed by 6-phosphogluconate dehydrogenase: gndA (TCT1_12400).
  NADP+ => NADPH. beta-D-Glucose 6-phosphate + NADP+ <=> D-Glucono-1,5-lactone 6-phosphate + NADPH + H+ (R02736, EC 1.1.1.363, 1.1.1.49). Catalysed by glucose-6-phosphate 1-dehydrogenase: zwf (TCT1_16850).

This pathway is Glutathione metabolism - Xenorhabdus taiwanensis.
KEGG pathway xta00480
Class: Metabolism > Metabolism of other amino acids

## Modules complete in this genome
  Glutathione biosynthesis, glutamate => glutathione (M00118)
